Organism: Mus musculus
Source: Rat Genome Database disease ontology annotations
Evidence codes: ISO sequence orthology

Genes annotated directly (1):
- Slc2a1 (solute carrier family 2 (facilitated glucose transporter), member 1): ISO from CTD; ISO from OMIM; ISO from ClinVar PMID:10980529

Disease: Stomatin-Deficient Cryohydrocytosis with Mental Retardation, Seizures, Cataracts, and Massive Hepatosplenomegaly
Identifier: DOID:9002035
Synonyms: GLUT1 DEFICIENCY SYNDROME WITH PSEUDOHYPERKALEMIA AND HEMOLYSIS; HEREDITARY CRYOHYDROCYTOSIS WITH REDUCED STOMATIN; SDCHCN; Stomatin-Deficient Cryohydrocytosis with Neurologic Defects
Parent terms: is a intellectual disability; is a epilepsy; is a cataract; is a Splenomegaly; is a Hepatomegaly
